Acetyl-CoA biosynthesis in Martelella mediterranea

Class: Metabolic intermediate biosynthesis. Proteins placed by automatic annotation (unreviewed entries).

Sub-pathway: acetyl-CoA from acetate
Step 1 of 2: acetate kinase (EC 2.7.2.1). Genes: ackA (EDC90_102932, A0A4R3NLA0)
  acetate + ATP = acetyl phosphate + ADP [RHEA:11352]
